Phytoene biosynthesis in Thermobifida cellulosilytica TB100

Class: Carotenoid biosynthesis. Proteins placed by automatic annotation (unreviewed entries).

Other members. Genes: AC529_08515 (A0A147KIM2)
